Nitrate reduction (denitrification) in Falsihalocynthiibacter arcticus

Class: Nitrogen metabolism. Proteins placed by automatic annotation (unreviewed entries).

Sub-pathway: dinitrogen from nitrate
Step 2 of 4: nitrite reductase (NO-forming) (EC 1.7.2.1). Genes: RC74_08815 (A0A126UZ52)
  nitric oxide + Fe(III)-[cytochrome c] + H2O = Fe(II)-[cytochrome c] + nitrite + 2 H(+) [RHEA:15233]
